Pathway: Nicotinate and nicotinamide metabolism - Chlamydia abortus AB7
KEGG pathway cabo00760
Organism: Chlamydia abortus AB7 (Prokaryotes > Bacteria > Chlamydiota > Chlamydia)
Derived from the reference map by orthology, which does not show that the pathway is active here.
Class: Metabolism > Metabolism of cofactors and vitamins

[Reactions]
- Nicotinate D-ribonucleotide => Nicotinate D-ribonucleoside. Nicotinate D-ribonucleotide + H2O <=> Nicotinate D-ribonucleoside + Orthophosphate (R03346, EC 3.1.3.5). Catalysed by 5'/3'-nucleotidase: AB7_5661.
- Nicotinamide D-ribonucleotide => Nicotinamide-beta-riboside. Nicotinamide D-ribonucleotide + H2O <=> Nicotinamide-beta-riboside + Orthophosphate (R02323, EC 3.1.3.5). Catalysed by 5'/3'-nucleotidase: AB7_5661.
